# Helicobacter pylori CC33C

Carbohydrate-active enzymes of this genome, by CAZy family (locus or protein name [GenBank protein]).
Taxonomy ID: 210
Lineage: cellular organisms; Bacteria; Pseudomonadati; Campylobacterota; Epsilonproteobacteria; Campylobacterales; Helicobacteraceae; Helicobacter
Glycoside Hydrolases (GH) in 3 proteins; GlycosylTransferases (GT) in 25 proteins; Carbohydrate Esterases (CE) in 1 proteins; Carbohydrate-Binding Modules (CBM) in 1 proteins

GH23 (1): AA976_03410 [ANH45435.1]
GH23+CBM50 (1): AA976_00185 [ANH44858.1]
GH33 (1): AA976_03095 (fragment) [ANH45375.1]
GT2 (1): AA976_00820 [ANH44967.1]
GT4 (1): AA976_05195 [ANH45741.1]
GT8 (5): AA976_04555 (fragment) [ANH46274.1]; AA976_07625 [ANH46178.1]; AA976_01090 [ANH45018.1]; AA976_01330 (fragment) [ANH45063.1]; AA976_01335 (fragment) [ANH45064.1]
GT9 (4): AA976_06055 [ANH45890.1]; AA976_06530 [ANH45973.1]; AA976_02595 [ANH45283.1]; AA976_01725 [ANH45129.1]
GT10 (1): AA976_03440 [ANH45441.1]
GT11 (2): AA976_00775 (fragment) [ANH44958.1]; AA976_00780 (fragment) [ANH44959.1]
GT19 (1): AA976_04465 [ANH45624.1]
GT25 (4): AA976_03280 [ANH45410.1]; AA976_04275 [ANH45591.1]; AA976_04165 [ANH45570.1]; AA976_03275 [ANH45409.1]
GT28 (1): AA976_05855 [ANH45854.1]
GT30 (1): AA976_04915 [ANH45698.1]
GT51 (1): AA976_03180 [ANH45392.1]
GT119 (1): AA976_00125 [ANH44846.1]
GT121 (1): AA976_02360 [ANH45241.1]
GTnc (1): AA976_01970 (fragment) [ANH45175.1]
CE11 (1): AA976_02300 [ANH45229.1]